# Thiamine metabolism - Aeromonas rivuli
KEGG pathway ariv00730
Organism: Aeromonas rivuli (Prokaryotes > Bacteria > other Gammaproteobacteria > Aeromonas)
Projected from a reference pathway through KEGG orthologs, so not all of it need apply to this organism.
Class: Metabolism > Metabolism of cofactors and vitamins

## Thiamine biosynthesis, prokaryotes, AIR (+ DXP/tyrosine) => TMP/TPP (module M00127, complete in this genome)
1) Sulfur-carrier protein => Adenylyl-[sulfur-carrier protein]. Sulfur-carrier protein + ATP <=> Adenylyl-[sulfur-carrier protein] + Diphosphate (R07459, EC 2.7.7.73). Catalysed by sulfur carrier protein ThiS adenylyltransferase: KYK33_01735.
2) Adenylyl-[sulfur-carrier protein] => Thiocarboxy-[sulfur-carrier protein]. [Enzyme]-S-sulfanylcysteine + Adenylyl-[sulfur-carrier protein] + Reduced acceptor <=> AMP + Thiocarboxy-[sulfur-carrier protein] + [Enzyme]-cysteine + Acceptor (R07461, EC 2.8.1.4). Catalysed by tRNA uracil 4-sulfurtransferase: thiI (KYK33_12575).
3) New starting compound: L-Tyrosine => Iminoglycine. L-Tyrosine + S-Adenosyl-L-methionine + Reduced acceptor <=> Iminoglycine + 4-Cresol + 5'-Deoxyadenosine + L-Methionine + Acceptor (R10246, EC 4.1.99.19). Catalysed by 2-iminoacetate synthase: thiH (KYK33_01750).
4) 1-Deoxy-D-xylulose 5-phosphate + Iminoglycine + Thiocarboxy-[sulfur-carrier protein] => 2-[(2R,5Z)-2-Carboxy-4-methylthiazol-5(2H)-ylidene]ethyl phosphate. 1-Deoxy-D-xylulose 5-phosphate + Iminoglycine + Thiocarboxy-[sulfur-carrier protein] <=> 2-[(2R,5Z)-2-Carboxy-4-methylthiazol-5(2H)-ylidene]ethyl phosphate + Sulfur-carrier protein + 2 H2O (R10247, EC 2.8.1.10). Catalysed by thiazole synthase: KYK33_01745.
5) 2-[(2R,5Z)-2-Carboxy-4-methylthiazol-5(2H)-ylidene]ethyl phosphate => 2-(2-Carboxy-4-methylthiazol-5-yl)ethyl phosphate. Reaction R09977. No gene is listed for this step.
6) New starting compound: Aminoimidazole ribotide => 4-Amino-2-methyl-5-(phosphooxymethyl)pyrimidine. Aminoimidazole ribotide + S-Adenosyl-L-methionine <=> 4-Amino-2-methyl-5-(phosphooxymethyl)pyrimidine + 5'-Deoxyadenosine + L-Methionine + Formate + CO (R03472, EC 4.1.99.17). Catalysed by phosphomethylpyrimidine synthase: thiC (KYK33_01725).
7) 4-Amino-2-methyl-5-(phosphooxymethyl)pyrimidine => 4-Amino-5-hydroxymethyl-2-methylpyrimidine diphosphate. ATP + 4-Amino-2-methyl-5-(phosphooxymethyl)pyrimidine <=> ADP + 4-Amino-5-hydroxymethyl-2-methylpyrimidine diphosphate (R04509, EC 2.7.4.7). Catalysed by hydroxymethylpyrimidine kinase / phosphomethylpyrimidine kinase / thiamine-phosphate diphosphorylase: thiE (KYK33_01730).
8) 4-Amino-5-hydroxymethyl-2-methylpyrimidine diphosphate + 2-(2-Carboxy-4-methylthiazol-5-yl)ethyl phosphate => Thiamin monophosphate. 4-Amino-5-hydroxymethyl-2-methylpyrimidine diphosphate + 2-(2-Carboxy-4-methylthiazol-5-yl)ethyl phosphate <=> Thiamin monophosphate + Diphosphate + CO2 (R10712, EC 2.5.1.3). Catalysed by hydroxymethylpyrimidine kinase / phosphomethylpyrimidine kinase / thiamine-phosphate diphosphorylase: thiE.
9) Thiamin monophosphate => Thiamin diphosphate. ATP + Thiamin monophosphate <=> ADP + Thiamin diphosphate (R00617, EC 2.7.4.16). Catalysed by thiamine-monophosphate kinase: thiL (KYK33_05495).

## Thiamine salvage pathway, HMP/HET => TMP (module M00899, partly present)
1) 5-(2-Hydroxyethyl)-4-methylthiazole => 4-Methyl-5-(2-phosphooxyethyl)thiazole. Reaction R04448. No gene is listed for this step.
2) New starting compound: 4-Amino-5-hydroxymethyl-2-methylpyrimidine => 4-Amino-2-methyl-5-(phosphooxymethyl)pyrimidine. ATP + 4-Amino-5-hydroxymethyl-2-methylpyrimidine <=> ADP + 4-Amino-2-methyl-5-(phosphooxymethyl)pyrimidine (R03471, EC 2.7.1.49). Catalysed by hydroxymethylpyrimidine kinase / phosphomethylpyrimidine kinase / thiamine-phosphate diphosphorylase: thiE.
3) 4-Amino-2-methyl-5-(phosphooxymethyl)pyrimidine => 4-Amino-5-hydroxymethyl-2-methylpyrimidine diphosphate. Reaction R04509 (thiE), as in step 7 of module M00127.
4) 4-Amino-5-hydroxymethyl-2-methylpyrimidine diphosphate + 4-Methyl-5-(2-phosphooxyethyl)thiazole => Thiamin monophosphate. 4-Amino-5-hydroxymethyl-2-methylpyrimidine diphosphate + 4-Methyl-5-(2-phosphooxyethyl)thiazole <=> Diphosphate + Thiamin monophosphate (R03223, EC 2.5.1.3). Catalysed by hydroxymethylpyrimidine kinase / phosphomethylpyrimidine kinase / thiamine-phosphate diphosphorylase: thiE.

## Further reactions
* Thiamin monophosphate => Thiamine. Thiamin monophosphate + H2O <=> Thiamine + Orthophosphate (R02135, EC 3.1.3.1, 3.1.3.100). Catalysed by alkaline phosphatase: KYK33_07840, KYK33_07845; ribosome biogenesis GTPase / thiamine phosphate phosphatase: rsgA (KYK33_16170).
* Thiamin diphosphate => Thiamin monophosphate. Thiamin diphosphate + H2O <=> Thiamin monophosphate + Orthophosphate (R00615, EC 3.6.1.-). Catalysed by ribosome biogenesis GTPase / thiamine phosphate phosphatase: rsgA.
* Thiamin diphosphate => Thiamin triphosphate. Thiamin diphosphate + ADP <=> Thiamin triphosphate + AMP (R11319, EC 2.7.4.3). Catalysed by adenylate kinase: adk (KYK33_11050).
* Thiamine => 4-Amino-5-hydroxymethyl-2-methylpyrimidine + 5-(2-Hydroxyethyl)-4-methylthiazole. Thiamine + H2O <=> 4-Amino-5-hydroxymethyl-2-methylpyrimidine + 5-(2-Hydroxyethyl)-4-methylthiazole + H+ (R02133, EC 3.5.99.2). Catalysed by thiaminase (transcriptional activator TenA): KYK33_16795.
* 4-Amino-5-aminomethyl-2-methylpyrimidine => 4-Amino-5-hydroxymethyl-2-methylpyrimidine. 4-Amino-5-aminomethyl-2-methylpyrimidine + H2O <=> 4-Amino-5-hydroxymethyl-2-methylpyrimidine + Ammonia (R09993, EC 3.5.99.2). Catalysed by thiaminase (transcriptional activator TenA): KYK33_16795.
* D-Glyceraldehyde 3-phosphate + Pyruvate => 1-Deoxy-D-xylulose 5-phosphate. Pyruvate + D-Glyceraldehyde 3-phosphate <=> 1-Deoxy-D-xylulose 5-phosphate + CO2 (R05636, EC 2.2.1.7). Catalysed by 1-deoxy-D-xylulose-5-phosphate synthase: dxs (KYK33_05525).
* [Enzyme]-cysteine + L-Cysteine => [Enzyme]-S-sulfanylcysteine. [Enzyme]-cysteine + L-Cysteine <=> [Enzyme]-S-sulfanylcysteine + L-Alanine (R07460, EC 2.8.1.7). Catalysed by cysteine desulfurase: KYK33_08410.

## Modules complete in this genome
* Thiamine biosynthesis, prokaryotes, AIR (+ DXP/tyrosine) => TMP/TPP (M00127)
